Organism: Plasmodium falciparum. Proteins placed by automatic annotation (unreviewed entries).

Other members. Genes: shmt (Q9U638)

Pathway: tetrahydrofolate interconversion (one-carbon metabolism) in Plasmodium falciparum.
